Aminoacyl-tRNA biosynthesis - Treponema vincentii
KEGG pathway trz00970
Organism: Treponema vincentii (Prokaryotes > Bacteria > Spirochaetota > Treponema)
Genes are placed on KEGG's reference pathway by orthology. The organism may not use every step.
Class: Genetic Information Processing > Translation

[Reactions]
* L-Tyrosine => L-Tyrosyl-tRNA(Tyr). ATP + L-Tyrosine + tRNA(Tyr) <=> AMP + Diphosphate + L-Tyrosyl-tRNA(Tyr) (R02918, EC 6.1.1.1). Catalysed by tyrosyl-tRNA synthetase: GWP43_13265.
* L-Alanine => L-Alanyl-tRNA. ATP + L-Alanine + tRNA(Ala) <=> AMP + Diphosphate + L-Alanyl-tRNA (R03038, EC 6.1.1.7). Catalysed by alanyl-tRNA synthetase: GWP43_10105.
* L-Asparaginyl-tRNA(Asn) => L-Aspartyl-tRNA(Asn). L-Asparaginyl-tRNA(Asn) + L-Glutamate + Orthophosphate + ADP <=> L-Aspartyl-tRNA(Asn) + L-Glutamine + ATP + H2O (R04212, EC 6.3.5.6). Catalysed by aspartyl-tRNA(Asn)/glutamyl-tRNA(Gln) amidotransferase subunit A: gatA (GWP43_07840); aspartyl-tRNA(Asn)/glutamyl-tRNA(Gln) amidotransferase subunit B: gatB (GWP43_07835), GWP43_12240; aspartyl-tRNA(Asn)/glutamyl-tRNA(Gln) amidotransferase subunit C: gatC (GWP43_07845).
* L-Cysteine => L-Cysteinyl-tRNA(Cys). ATP + L-Cysteine + tRNA(Cys) <=> AMP + Diphosphate + L-Cysteinyl-tRNA(Cys) (R03650, EC 6.1.1.16). Catalysed by cysteinyl-tRNA synthetase: GWP43_09700.
* Glutaminyl-tRNA => L-Glutamyl-tRNA(Gln). Glutaminyl-tRNA + L-Glutamate + Orthophosphate + ADP <=> L-Glutamyl-tRNA(Gln) + L-Glutamine + ATP + H2O (R03905, EC 6.3.5.7). Catalysed by aspartyl-tRNA(Asn)/glutamyl-tRNA(Gln) amidotransferase subunit A: gatA; aspartyl-tRNA(Asn)/glutamyl-tRNA(Gln) amidotransferase subunit B: gatB, GWP43_12240; aspartyl-tRNA(Asn)/glutamyl-tRNA(Gln) amidotransferase subunit C: gatC.
* Glycine => Glycyl-tRNA(Gly). ATP + Glycine + tRNA(Gly) <=> AMP + Diphosphate + Glycyl-tRNA(Gly) (R03654, EC 6.1.1.14). Catalysed by glycyl-tRNA synthetase: GWP43_13850.
* L-Histidine => L-Histidyl-tRNA(His). ATP + L-Histidine + tRNA(His) <=> AMP + Diphosphate + L-Histidyl-tRNA(His) (R03655, EC 6.1.1.21). Catalysed by histidyl-tRNA synthetase: GWP43_03110.
* L-Isoleucine => L-Isoleucyl-tRNA(Ile). ATP + L-Isoleucine + tRNA(Ile) <=> AMP + Diphosphate + L-Isoleucyl-tRNA(Ile) (R03656, EC 6.1.1.5). Catalysed by isoleucyl-tRNA synthetase: GWP43_04220.
* L-Lysine => L-Lysyl-tRNA. ATP + L-Lysine + tRNA(Lys) <=> AMP + Diphosphate + L-Lysyl-tRNA (R03658, EC 6.1.1.6). Catalysed by lysyl-tRNA synthetase, class I: GWP43_02240.
* L-Methionine => L-Methionyl-tRNA. ATP + L-Methionine + tRNA(Met) <=> AMP + Diphosphate + L-Methionyl-tRNA (R03659, EC 6.1.1.10). Catalysed by methionyl-tRNA synthetase: metG (GWP43_05390).
* L-Methionyl-tRNA + 10-Formyltetrahydrofolate <=> Tetrahydrofolate + N-Formylmethionyl-tRNA (R03940, EC 2.1.2.9). Catalysed by methionyl-tRNA formyltransferase: GWP43_03255.
* L-Phenylalanine => L-Phenylalanyl-tRNA(Phe). ATP + L-Phenylalanine + tRNA(Phe) <=> AMP + Diphosphate + L-Phenylalanyl-tRNA(Phe) (R03660, EC 6.1.1.20). Catalysed by phenylalanyl-tRNA synthetase alpha chain: GWP43_13260; phenylalanyl-tRNA synthetase beta chain: GWP43_12485.
* L-Proline => L-Prolyl-tRNA(Pro). ATP + L-Proline + tRNA(Pro) <=> AMP + Diphosphate + L-Prolyl-tRNA(Pro) (R03661, EC 6.1.1.15). Catalysed by prolyl-tRNA synthetase: GWP43_07675.
* L-Serine => L-Seryl-tRNA(Ser). ATP + L-Serine + tRNA(Ser) <=> AMP + Diphosphate + L-Seryl-tRNA(Ser) (R03662, EC 6.1.1.11). Catalysed by seryl-tRNA synthetase: serS (GWP43_03085).
* L-Tryptophan => L-Tryptophanyl-tRNA(Trp). ATP + L-Tryptophan + tRNA(Trp) <=> AMP + Diphosphate + L-Tryptophanyl-tRNA(Trp) (R03664, EC 6.1.1.2). Catalysed by tryptophanyl-tRNA synthetase: trpS (GWP43_00770).
* L-Valine => L-Valyl-tRNA(Val). ATP + L-Valine + tRNA(Val) <=> AMP + Diphosphate + L-Valyl-tRNA(Val) (R03665, EC 6.1.1.9). Catalysed by valyl-tRNA synthetase: GWP43_03950.
* L-Aspartate => L-Aspartyl-tRNA(Asp). tRNA(Asp) + L-Aspartate + ATP <=> L-Aspartyl-tRNA(Asp) + Diphosphate + AMP (R05577, EC 6.1.1.12). Catalysed by aspartyl-tRNA synthetase: aspS (GWP43_10605).
* L-Glutamate => L-Glutamyl-tRNA(Glu). tRNA(Glu) + L-Glutamate + ATP <=> L-Glutamyl-tRNA(Glu) + Diphosphate + AMP (R05578, EC 6.1.1.17). Catalysed by glutamyl-tRNA synthetase: GWP43_13845.
* L-Serine => L-Seryl-tRNA(Sec). ATP + L-Serine + tRNA(Sec) <=> AMP + Diphosphate + L-Seryl-tRNA(Sec) (R08218, EC 6.1.1.11). Catalysed by seryl-tRNA synthetase: serS.

[Other genes on the map]
* GWP43_12040: tRNA-Ala [K14218]
* GWP43_13075: tRNA-Ala [K14218]
* GWP43_13085: tRNA-Ala [K14218]
* GWP43_01295: tRNA-Arg [K14219]
* GWP43_01300: tRNA-Arg [K14219]
* GWP43_01305: tRNA-Arg [K14219]
* GWP43_01645: tRNA-Arg [K14219]
* GWP43_02300: tRNA-Arg [K14219]
* GWP43_03270: tRNA-Arg [K14219]
* GWP43_08215: tRNA-Arg [K14219]
* GWP43_11375: tRNA-Asn [K14220]
* GWP43_13705: tRNA-Asp [K14221]
* GWP43_01965: tRNA-Cys [K14222]
* GWP43_00670: tRNA-Gln [K14223]
* GWP43_10040: tRNA-Gln [K14223]
* GWP43_00675: tRNA-Glu [K14224]
* GWP43_13055: tRNA-Glu [K14224]
* GWP43_02355: tRNA-Gly [K14225]
* GWP43_03430: tRNA-Gly [K14225]
* GWP43_14140: tRNA-Gly [K14225]
* GWP43_03265: tRNA-His [K14226]
* GWP43_09750: tRNA-Ile [K14227]
* GWP43_01380: tRNA-Leu [K14228]
* GWP43_02350: tRNA-Leu [K14228]
* GWP43_03570: tRNA-Leu [K14228]
* GWP43_05000: tRNA-Leu [K14228]
* GWP43_05155: tRNA-Leu [K14228]
* GWP43_12550: tRNA-Leu [K14228]
* GWP43_00310: tRNA-Lys [K14229]
* GWP43_02345: tRNA-Lys [K14229]
* GWP43_02130: tRNA-Met [K14230]
* GWP43_08330: tRNA-Met [K14230]
* GWP43_08370: tRNA-Ile [K14230]
* GWP43_11000: tRNA-Phe [K14231]
* GWP43_07930: tRNA-Pro [K14232]
* GWP43_08525: tRNA-Pro [K14232]
* GWP43_13710: tRNA-Pro [K14232]
* GWP43_01285: tRNA-Ser [K14233]
* GWP43_01290: tRNA-Ser [K14233]
* GWP43_01310: tRNA-Ser [K14233]
* GWP43_01315: tRNA-Ser [K14233]
* GWP43_10295: tRNA-Thr [K14234]
* GWP43_11155: tRNA-Thr [K14234]
* GWP43_11930: tRNA-Thr [K14234]
* GWP43_10285: tRNA-Trp [K14235]
* GWP43_11150: tRNA-Tyr [K14236]
* GWP43_01615: tRNA-Val [K14237]
* GWP43_07810: tRNA-Val [K14237]
* GWP43_11105: tRNA-Val [K14237]
* GWP43_13905: tRNA-Sec [K14238]
